Menaquinone biosynthesis in Slackia heliotrinireducens DSM 20476

Genome GCF_000023885.1 (Actinomycetota); 5 of 12 orthologous groups present.

- MenH, 2-succinyl-6-hydroxy-2,4-cyclohexadiene-1-carboxylate synthase (COG0596; EC 4.2.99.20): SHEL_RS02035 (WP_012797583.1, 283 aa), SHEL_RS02580 (WP_012797694.1, 249 aa), SHEL_RS05565 (WP_012798273.1, 295 aa), SHEL_RS08030 (WP_012798765.1, 298 aa), SHEL_RS08185 (WP_012798795.1, 271 aa), SHEL_RS10270 (WP_012799207.1, 269 aa), SHEL_RS10440 (WP_012799239.1, 298 aa), SHEL_RS10840 (WP_012799319.1, 285 aa), SHEL_RS11885 (WP_012799527.1, 316 aa), SHEL_RS12315 (WP_012799612.1, 406 aa), SHEL_RS12760 (WP_012799695.1, 351 aa)
- MenE/FadK, O-succinylbenzoic acid-CoA ligase (COG0318; EC 6.2.1.26): SHEL_RS02020 (WP_083762183.1, 516 aa), SHEL_RS04560 (WP_012798076.1, 549 aa), SHEL_RS08390 (WP_012798836.1, 828 aa), SHEL_RS11090 (WP_012799371.1, 548 aa)
- MenB, 1,4-dihydroxy-2-naphthoyl-CoA synthase (COG0447; EC 4.1.3.36): SHEL_RS02025 (WP_012797581.1, 279 aa)
- MenA, 1,4-dihydroxy-2-naphthoate polyprenyltransferase (COG1575; EC 2.5.1.74): SHEL_RS06615 (WP_050749541.1, 338 aa)
- MtnN, Futalosine hydrolase (COG0775; EC 3.2.2.26): SHEL_RS08440 (WP_012798846.1, 232 aa)
Not found in this genome: MenF (COG1169), MenD (COG1165), MenC (COG1441), FadM (COG0824), MqnA (COG1427), Add (COG1816), MqnD (COG2107)
